S-adenosyl-L-methionine biosynthesis in Actinacidiphila alni

Class: Amino-acid biosynthesis. Proteins placed by automatic annotation (unreviewed entries).

Sub-pathway: S-adenosyl-L-methionine from L-methionine
Step 1 of 1: methionine adenosyltransferase (EC 2.5.1.6). Genes: metK (SAMN05216251_104188, A0A1I2C7S9)
  L-methionine + ATP + H2O = S-adenosyl-L-methionine + phosphate + diphosphate [RHEA:21080]
